UDP-alpha-D-xylose biosynthesis in Candidatus Chryseopegocella kryptomonas

Class: Nucleotide-sugar biosynthesis. Proteins placed by automatic annotation (unreviewed entries).

Other members. Genes: JGI23_00906 (A0A0N7MX85)
